RNA biosynthesis > transcriptional regulation > transcription factor (BSD)
Fragaria vesca, MapMan bin assignment (PLAZA 5.0)

Identifier: 15.5.33
Parent bin: RNA biosynthesis > transcriptional regulation

Genes assigned to this bin (8):
FvH4_2g24111, FvH4_1g02550, FvH4_1g18060, FvH4_5g13370, FvH4_2g32800, FvH4_4g14080, FvH4_4g29270, FvH4_2g19070
